Srgn
Organism: Mus musculus (translated from human by orthology)
Modification: phosphorylation
Evidence: text mining, prediction, high-throughput screens or automatic expansion of pathway diagrams; not curated as such by hand; the effect may be indirect
Protein name: Serglycin

Proteins and sites reported downstream:
Stat3: Tyr704 [REACH; PMID 27819672]; Tyr705 [REACH; PMID 27819672]